Organism: Aspergillus candidus. Proteins placed by automatic annotation (unreviewed entries).

Sub-pathway: 5-aminolevulinate from glycine
Step 1 of 1: 5-aminolevulinate synthase (EC 2.3.1.37). Genes: BDW47DRAFT_130249 (A0A2I2EXJ6), BDW47DRAFT_29841 (A0A2I2FC60)
  succinyl-CoA + glycine + H(+) = 5-aminolevulinate + CO2 + CoA [RHEA:12921]

Sub-pathway: coproporphyrinogen-III from 5-aminolevulinate
Step 1 of 4: porphobilinogen synthase (EC 4.2.1.24). Genes: BDW47DRAFT_111866 (A0A2I2F1P7)
  2 5-aminolevulinate = porphobilinogen + 2 H2O + H(+) [RHEA:24064]
Step 2 of 4: hydroxymethylbilane synthase (EC 2.5.1.61). Genes: BDW47DRAFT_108924 (A0A2I2F6W9), BDW47DRAFT_24674 (A0A2I2FN78)
  4 porphobilinogen + H2O = hydroxymethylbilane + 4 NH4(+) [RHEA:13185]
Step 4 of 4: uroporphyrinogen decarboxylase (EC 4.1.1.37). Genes: BDW47DRAFT_108964 (A0A2I2F6E4)
  uroporphyrinogen III + 4 H(+) = coproporphyrinogen III + 4 CO2 [RHEA:19865]
  uroporphyrinogen I + 4 H(+) = coproporphyrinogen I + 4 CO2 [RHEA:31239]

Sub-pathway: protoporphyrin-IX from protoporphyrinogen-IX
Step 1 of 1: protoporphyrinogen oxidase (EC 1.3.3.4). Genes: BDW47DRAFT_10333 (A0A2I2FG04)
  protoporphyrinogen IX + 3 O2 = protoporphyrin IX + 3 H2O2 [RHEA:25576]

Not placed at a step:
Other members. Genes: BDW47DRAFT_119204 (A0A2I2F5L7), BDW47DRAFT_17219 (A0A2I2FF08)

Pathway: protoporphyrin-IX biosynthesis (porphyrin-containing compound metabolism) in Aspergillus candidus.
